A KEGG organism pathway
Organism: Pseudomonas knackmussii (Prokaryotes > Bacteria > other Gammaproteobacteria > Pseudomonas)
Derived from the reference map by orthology, which does not show that the pathway is active here.

Reaction sequence 1
1. D-Arginine => 5-Guanidino-2-oxopentanoate. D-Arginine + Acceptor + H2O <=> 5-Guanidino-2-oxopentanoate + Ammonia + Reduced acceptor (R11018, EC 1.4.99.6). Catalysed by D-arginine dehydrogenase: PKB_0988.
2. 5-Guanidino-2-oxopentanoate => L-Arginine. 5-Guanidino-2-oxopentanoate + NADH + H+ + Ammonia <=> L-Arginine + NAD+ + H2O (R11031, EC 1.4.1.25). Catalysed by L-arginine dehydrogenase: PKB_0989. Alternatively: 5-Guanidino-2-oxopentanoate + NADPH + H+ + Ammonia <=> L-Arginine + NADP+ + H2O (R11032, EC 1.4.1.25). Catalysed by L-arginine dehydrogenase: PKB_0989.

Further reactions
  2,5-Dioxopentanoate => 2-Oxoglutarate. 2,5-Dioxopentanoate + NADP+ + H2O <=> 2-Oxoglutarate + NADPH + H+ (R00264, EC 1.2.1.26). Catalysed by 2,5-dioxopentanoate dehydrogenase: PKB_3090.
  L-Alanine <=> D-Alanine (R00401, EC 5.1.1.1). Catalysed by alanine racemase: dadX (PKB_5639), alr (PKB_5240).
  D-Alanine => D-Alanyl-D-alanine. ATP + 2 D-Alanine <=> ADP + Orthophosphate + D-Alanyl-D-alanine (R01150, EC 6.3.2.4). Catalysed by D-alanine-D-alanine ligase: ddlA (PKB_3504), ddl (PKB_4518).
  D-Glutamine => D-Glutamate. D-Glutamine + H2O <=> D-Glutamate + Ammonia (R01579, EC 3.5.1.2). Catalysed by glutaminase: glsA (PKB_2254).
  D-Glutamate => UDP-N-acetylmuramoyl-L-alanyl-D-glutamate. ATP + UDP-N-acetylmuramoyl-L-alanine + D-Glutamate <=> ADP + Orthophosphate + UDP-N-acetylmuramoyl-L-alanyl-D-glutamate (R02783, EC 6.3.2.9). Catalysed by UDP-N-acetylmuramoylalanine--D-glutamate ligase: murD (PKB_4522).
  L-Glutamate <=> D-Glutamate (R00260, EC 5.1.1.3). Catalysed by glutamate racemase: murI (PKB_0864).
  D-Phenylalanine => Phenylpyruvate. D-Phenylalanine + H2O + Quinone <=> Phenylpyruvate + Ammonia + Hydroquinone (R01374, EC 1.4.5.1). Catalysed by D-amino-acid dehydrogenase: dadA1 (PKB_5641).
  D-Cysteine => Pyruvate. D-Cysteine + H2O <=> Hydrogen sulfide + Ammonia + Pyruvate (R01874, EC 4.4.1.15). Catalysed by D-cysteine desulfhydrase: dcyD (PKB_1553).
  LL-2,6-Diaminoheptanedioate <=> meso-2,6-Diaminoheptanedioate (R02735, EC 5.1.1.7). Catalysed by diaminopimelate epimerase: dapF1 (PKB_1786), dapF (PKB_5619).
  meso-2,6-Diaminoheptanedioate => L-Lysine. meso-2,6-Diaminoheptanedioate <=> L-Lysine + CO2 (R00451, EC 4.1.1.20). Catalysed by diaminopimelate decarboxylase: lysA (PKB_5618).

This pathway is D-Amino acid metabolism - Pseudomonas knackmussii.
KEGG pathway pkc00470
Class: Metabolism > Metabolism of other amino acids

Modules complete in this genome
  D-Arginine racemization, D-arginine => L-arginine (M00947)
